A KEGG organism pathway
Organism: Gardnerella piotii (Prokaryotes > Bacteria > Actinomycetota > Gardnerella)
Derived from the reference map by orthology, which does not show that the pathway is active here.
Only part of this genome's gene assignments is listed here.

## Genes
* ruvC (K9E43_00420): crossover junction endodeoxyribonuclease RuvC [K01159; EC 3.1.21.10]
* dnaB (K9E43_03385): replicative DNA helicase [K02314; EC 5.6.2.3]
* dnaG (K9E43_00735): DNA primase [K02316; EC 2.7.7.101]
* polA (K9E43_01470): DNA polymerase I [K02335; EC 2.7.7.7]
* dnaE (K9E43_01675): DNA polymerase III subunit alpha [K02337; EC 2.7.7.7]
* dnaN (K9E43_03235): DNA polymerase III subunit beta [K02338; EC 2.7.7.7]
* ssb (K9E43_04800): single-strand DNA-binding protein [K03111]
* ruvB (K9E43_00410): holliday junction DNA helicase RuvB [K03551; EC 5.6.2.4]
* recA (K9E43_00470): recombination protein RecA [K03553]
* recO (K9E43_01750): DNA repair protein RecO (recombination protein O) [K03584]
* recN (K9E43_05485): DNA repair protein RecN (Recombination protein N) [K03631]
* recR (K9E43_03495): recombination protein RecR [K06187]

This pathway is Homologous recombination - Gardnerella piotii.
KEGG pathway gpt03440
Class: Genetic Information Processing > Replication and repair

Homologous recombination (HR) is essential for the accurate repair of DNA double-strand breaks (DSBs), potentially lethal lesions. HR takes place in the late S-G2 phase of the cell cycle and involves the generation of a single-stranded region of DNA, followed by strand invasion, formation of a Holliday junction, DNA synthesis using the intact strand as a template, branch migration and resolution. It is investigated that RecA/Rad51 family proteins play a central role. The breast cancer susceptibility protein Brca2 and the RecQ helicase BLM (Bloom syndrome mutated) are tumor suppressors that maintain genome integrity, at least in part, through HR.
